Photosynthesis > photophosphorylation > photosystem I > PS-I complex > component PsaO
Oryza brachyantha, MapMan bin assignment (PLAZA 5.0)

Identifier: 1.1.4.2.15
Parent bin: Photosynthesis > photophosphorylation > photosystem I > PS-I complex

Genes assigned to this bin (1):
- OB04G19220
